L-phenylalanine biosynthesis in Roseibium aggregatum

Class: Amino-acid biosynthesis. Proteins placed by automatic annotation (unreviewed entries).

Sub-pathway: phenylpyruvate from prephenate
Step 1 of 1: prephenate dehydratase (EC 4.2.1.51). Genes: pheA (LAL4801_02794, A0A0M6Y5S7)
  prephenate + H(+) = 3-phenylpyruvate + CO2 + H2O [RHEA:21648]
